1,6-anhydro-N-acetylmuramate degradation in Streptomyces echinatus

Class: Amino-sugar metabolism. Proteins placed by automatic annotation (unreviewed entries).

Member: anhydro-N-acetylmuramic acid kinase (EC 2.7.1.170). Genes: anmK (FHS34_008395, A0A7W9Q3W3)
  1,6-anhydro-N-acetyl-beta-muramate + ATP + H2O = N-acetyl-D-muramate 6-phosphate + ADP + H(+) [RHEA:24952]
